DNA replication - Anaerostipes hadrus
KEGG pathway bprl03030
Organism: Anaerostipes hadrus (Prokaryotes > Bacteria > Clostridia > Anaerostipes)
Derived from the reference map by orthology, which does not show that the pathway is active here.
Class: Genetic Information Processing > Replication and repair

Genes:
CL2_04590: exonuclease, DNA polymerase III, epsilon subunit family [K02342; EC 2.7.7.7]
CL2_21000: DNA polymerase III catalytic subunit, DnaE type [K02337; EC 2.7.7.7]
CL2_02850: DNA polymerase III catalytic subunit, PolC type [K03763; EC 2.7.7.7]
CL2_01910: DNA polymerase III, subunits gamma and tau [K02343; EC 2.7.7.7]
CL2_18620: DNA polymerase III, delta' subunit [K02341; EC 2.7.7.7]
CL2_00860: DNA polymerase III, beta subunit [K02338; EC 2.7.7.7]
CL2_19040: primary replicative DNA helicase [K02314; EC 5.6.2.3]
CL2_00260: single-strand binding protein [K03111]
CL2_19000: single-strand binding protein [K03111]
CL2_26070: single-strand binding protein [K03111]
CL2_30390: Ribonuclease HII [K03470; EC 3.1.26.4]
